Photosynthesis > photophosphorylation > chlororespiration > NADH dehydrogenase-like (NDH) complex > lumen subcomplex L > component PnsL2/PQL1
Lotus japonicus, MapMan bin assignment (PLAZA 5.0)

Identifier: 1.1.8.1.4.2
Parent bin: Photosynthesis > photophosphorylation > chlororespiration > NADH dehydrogenase-like (NDH) complex > lumen subcomplex L

Genes assigned to this bin (1):
- Lj2g0006863
